Pyridoxal 5'-phosphate biosynthesis in Microcella alkaliphila

Class: Cofactor biosynthesis. Proteins placed by automatic annotation (unreviewed entries).

Member: pyridoxal 5'-phosphate synthase (glutamine hydrolyzing) (EC 4.3.3.6). Genes: pdxS (EV140_0457, A0A0U5BGE5)
  aldehydo-D-ribose 5-phosphate + D-glyceraldehyde 3-phosphate + L-glutamine = pyridoxal 5'-phosphate + L-glutamate + phosphate + 3 H2O + H(+) [RHEA:31507]
Member: pyridoxal 5'-phosphate synthase (glutamine hydrolyzing) (EC 4.3.3.6); glutaminase (EC 3.5.1.2). Genes: pdxT (EV140_0456, A0A4Q7TW49)
  aldehydo-D-ribose 5-phosphate + D-glyceraldehyde 3-phosphate + L-glutamine = pyridoxal 5'-phosphate + L-glutamate + phosphate + 3 H2O + H(+) [RHEA:31507]
  L-glutamine + H2O = L-glutamate + NH4(+) [RHEA:15889]
